Terpenoid backbone biosynthesis - Proteus mirabilis BB2000
KEGG pathway pmib00900
Organism: Proteus mirabilis BB2000 (Prokaryotes > Bacteria > Enterobacteria > Proteus)
Genes are placed on KEGG's reference pathway by orthology. The organism may not use every step.
Class: Metabolism > Metabolism of terpenoids and polyketides

[C5 isoprenoid biosynthesis, non-mevalonate pathway (module M00096, complete in this genome)]
Step 1: D-Glyceraldehyde 3-phosphate + Pyruvate <=> 1-Deoxy-D-xylulose 5-phosphate. Pyruvate + D-Glyceraldehyde 3-phosphate <=> 1-Deoxy-D-xylulose 5-phosphate + CO2 (R05636, EC 2.2.1.7). Catalysed by 1-deoxy-D-xylulose-5-phosphate synthase: dxs (BB2000_0253).
Step 2: 1-Deoxy-D-xylulose 5-phosphate => 2-C-Methyl-D-erythritol 4-phosphate. 2-C-Methyl-D-erythritol 4-phosphate + NADP+ <=> 1-Deoxy-D-xylulose 5-phosphate + NADPH + H+ (R05688, EC 1.1.1.267). Catalysed by 1-deoxy-D-xylulose-5-phosphate reductoisomerase: dxr (BB2000_2418).
Step 3: 2-C-Methyl-D-erythritol 4-phosphate => 4-(Cytidine 5'-diphospho)-2-C-methyl-D-erythritol. 2-C-Methyl-D-erythritol 4-phosphate + CTP <=> 4-(Cytidine 5'-diphospho)-2-C-methyl-D-erythritol + Diphosphate (R05633, EC 2.7.7.60). Catalysed by 2-C-methyl-D-erythritol 4-phosphate cytidylyltransferase: ispD (BB2000_2373).
Step 4: 4-(Cytidine 5'-diphospho)-2-C-methyl-D-erythritol => 2-Phospho-4-(cytidine 5'-diphospho)-2-C-methyl-D-erythritol. 4-(Cytidine 5'-diphospho)-2-C-methyl-D-erythritol + ATP <=> 2-Phospho-4-(cytidine 5'-diphospho)-2-C-methyl-D-erythritol + ADP (R05634, EC 2.7.1.148). Catalysed by 4-diphosphocytidyl-2-C-methyl-D-erythritol kinase: ipk (BB2000_1121).
Step 5: 2-Phospho-4-(cytidine 5'-diphospho)-2-C-methyl-D-erythritol => 2-C-Methyl-D-erythritol 2,4-cyclodiphosphate. 2-Phospho-4-(cytidine 5'-diphospho)-2-C-methyl-D-erythritol <=> 2-C-Methyl-D-erythritol 2,4-cyclodiphosphate + CMP (R05637, EC 4.6.1.12). Catalysed by 2-C-methyl-D-erythritol 2,4-cyclodiphosphate synthase: ispF (BB2000_2372).
Step 6: 2-C-Methyl-D-erythritol 2,4-cyclodiphosphate => 1-Hydroxy-2-methyl-2-butenyl 4-diphosphate. 2-C-Methyl-D-erythritol 2,4-cyclodiphosphate + 2 Reduced ferredoxin <=> 1-Hydroxy-2-methyl-2-butenyl 4-diphosphate + H2O + 2 Oxidized ferredoxin (R08689, EC 1.17.7.1). Catalysed by (E)-4-hydroxy-3-methylbut-2-enyl-diphosphate synthase: ispG (BB2000_1961). Alternatively: 1-Hydroxy-2-methyl-2-butenyl 4-diphosphate + H2O + Oxidized flavodoxin <=> 2-C-Methyl-D-erythritol 2,4-cyclodiphosphate + Reduced flavodoxin (R10859, EC 1.17.7.3). Catalysed by (E)-4-hydroxy-3-methylbut-2-enyl-diphosphate synthase: ispG.
Step 7: 1-Hydroxy-2-methyl-2-butenyl 4-diphosphate => Isopentenyl diphosphate. 1-Hydroxy-2-methyl-2-butenyl 4-diphosphate + 2 Reduced ferredoxin + 2 H+ <=> Isopentenyl diphosphate + 2 Oxidized ferredoxin + H2O (R05884, EC 1.17.7.4). Catalysed by 4-hydroxy-3-methylbut-2-en-1-yl diphosphate reductase: ispH (BB2000_0183).
Step 8: Isopentenyl diphosphate <=> Dimethylallyl diphosphate (R01123, EC 5.3.3.2). Catalysed by isopentenyl-diphosphate Delta-isomerase: BB2000_2773.

[C10-C20 isoprenoid biosynthesis, bacteria (module M00364, complete in this genome)]
Step 1: Dimethylallyl diphosphate + Isopentenyl diphosphate => Geranyl diphosphate. Dimethylallyl diphosphate + Isopentenyl diphosphate <=> Diphosphate + Geranyl diphosphate (R01658, EC 2.5.1.1). Catalysed by farnesyl diphosphate synthase: ispA (BB2000_0254).
Step 2: Geranyl diphosphate + Isopentenyl diphosphate => trans,trans-Farnesyl diphosphate. Geranyl diphosphate + Isopentenyl diphosphate <=> Diphosphate + trans,trans-Farnesyl diphosphate (R02003, EC 2.5.1.10). Catalysed by farnesyl diphosphate synthase: ispA.
Step 3: trans,trans-Farnesyl diphosphate + Isopentenyl diphosphate => Geranylgeranyl diphosphate. Reaction R02061. No gene is listed for this step.

[Further reactions]
  trans-Anhydromevalonate 5-phosphate => Isopentenyl phosphate. trans-Anhydromevalonate 5-phosphate <=> Isopentenyl phosphate + CO2 (R12895, EC 4.1.1.126). Catalysed by flavin prenyltransferase: ubiX (BB2000_1889).
  1-Hydroxy-2-methyl-2-butenyl 4-diphosphate => Dimethylallyl diphosphate. Dimethylallyl diphosphate + 2 Oxidized ferredoxin + H2O <=> 1-Hydroxy-2-methyl-2-butenyl 4-diphosphate + 2 Reduced ferredoxin + 2 H+ (R08210, EC 1.17.7.4). Catalysed by 4-hydroxy-3-methylbut-2-en-1-yl diphosphate reductase: ispH.
  trans,trans-Farnesyl diphosphate => di-trans,poly-cis-Undecaprenyl diphosphate. trans,trans-Farnesyl diphosphate + 8 Isopentenyl diphosphate <=> di-trans,poly-cis-Undecaprenyl diphosphate + 8 Diphosphate (R06447, EC 2.5.1.31). Catalysed by undecaprenyl diphosphate synthase: uppS (BB2000_2417).
  trans,trans-Farnesyl diphosphate => all-trans-Octaprenyl diphosphate. trans,trans-Farnesyl diphosphate + 5 Isopentenyl diphosphate <=> all-trans-Octaprenyl diphosphate + 5 Diphosphate (R09248, EC 2.5.1.90). Catalysed by octaprenyl-diphosphate synthase: ispB (BB2000_3444).

[Modules complete in this genome]
  C10-C20 isoprenoid biosynthesis, bacteria (M00364)
  C5 isoprenoid biosynthesis, non-mevalonate pathway (M00096)
